A KEGG organism pathway
Organism: Deinococcus geothermalis (Prokaryotes > Bacteria > Deinococcota > Deinococcus)
The steps and any description are KEGG's general ones. This genome's genes are matched to them by orthology.

Reactions
L-Asparagine => L-Aspartate. L-Asparagine + H2O <=> L-Aspartate + Ammonia (R00485, EC 3.5.1.1). Catalysed by L-asparaginase: Dgeo_0094.
3-Cyano-L-alanine => gamma-Glutamyl-beta-cyanoalanine. 3-Cyano-L-alanine + L-Glutamate <=> gamma-Glutamyl-beta-cyanoalanine + H2O (R03970, EC 2.3.2.2). Catalysed by gamma-glutamyltranspeptidase / glutathione hydrolase: Dgeo_1141.
3-Aminopropiononitrile => gamma-Glutamyl-beta-aminopropiononitrile. 3-Aminopropiononitrile + L-Glutamate <=> gamma-Glutamyl-beta-aminopropiononitrile + H2O (R03971, EC 2.3.2.2). Catalysed by gamma-glutamyltranspeptidase / glutathione hydrolase: Dgeo_1141.
Dhurrin => (S)-4-Hydroxymandelonitrile. Dhurrin + H2O <=> (S)-4-Hydroxymandelonitrile + beta-D-Glucose (R10035, EC 3.2.1.21). Catalysed by beta-glucosidase: Dgeo_2862.
Glycine <=> L-Serine. 5,10-Methylenetetrahydrofolate + Glycine + H2O <=> Tetrahydrofolate + L-Serine (R00945, EC 2.1.2.1). Catalysed by glycine hydroxymethyltransferase: Dgeo_0221.
Prunasin => Mandelonitrile. Prunasin + H2O <=> Mandelonitrile + D-Glucose (R02558, EC 3.2.1.21). Catalysed by beta-glucosidase: Dgeo_2862.
Amygdalin => Prunasin. Prunasin + D-Glucose <=> Amygdalin + H2O (R02985, EC 3.2.1.21). Catalysed by beta-glucosidase: Dgeo_2862.
Lotaustralin => (2R)-2-Hydroxy-2-methylbutanenitrile. Lotaustralin + H2O <=> (2R)-2-Hydroxy-2-methylbutanenitrile + beta-D-Glucose (R10039, EC 3.2.1.21). Catalysed by beta-glucosidase: Dgeo_2862.
Linamarin => Acetone cyanohydrin. Linamarin + H2O <=> Acetone cyanohydrin + beta-D-Glucose (R10040, EC 3.2.1.21). Catalysed by beta-glucosidase: Dgeo_2862.

Name of this pathway: Cyanoamino acid metabolism - Deinococcus geothermalis
KEGG pathway dge00460
Class: Metabolism > Metabolism of other amino acids
